Malonyl-CoA biosynthesis in Lebetimonas natsushimae

Class: Lipid metabolism. Proteins placed by automatic annotation (unreviewed entries).

Sub-pathway: malonyl-CoA from acetyl-CoA
Step 1 of 1: biotin carboxylase (EC 6.3.4.14). Genes: LNAT_P0014 (A0A292YB16)
  N(6)-biotinyl-L-lysyl-[protein] + hydrogencarbonate + ATP = N(6)-carboxybiotinyl-L-lysyl-[protein] + ADP + phosphate + H(+) [RHEA:13501]
Step 1 of 1: acetyl-CoA carboxytransferase (EC 2.1.3.15). Genes: accD (LNAT_P0020, A0A292YBE6), accA (LNAT_P1074, A0A292YCM4)
  N(6)-carboxybiotinyl-L-lysyl-[protein] + acetyl-CoA = N(6)-biotinyl-L-lysyl-[protein] + malonyl-CoA [RHEA:54728]
